Pathway: Homologous recombination - Crotalus tigris (Tiger rattlesnake)
KEGG pathway ctig03440
Organism: Crotalus tigris (Tiger rattlesnake) (Eukaryotes > Animals > Reptiles > Squamata)
The steps and any description are KEGG's general ones. This genome's genes are matched to them by orthology.
Class: Genetic Information Processing > Replication and repair

Homologous recombination (HR) is essential for the accurate repair of DNA double-strand breaks (DSBs), potentially lethal lesions. HR takes place in the late S-G2 phase of the cell cycle and involves the generation of a single-stranded region of DNA, followed by strand invasion, formation of a Holliday junction, DNA synthesis using the intact strand as a template, branch migration and resolution. It is investigated that RecA/Rad51 family proteins play a central role. The breast cancer susceptibility protein Brca2 and the RecQ helicase BLM (Bloom syndrome mutated) are tumor suppressors that maintain genome integrity, at least in part, through HR.

Interactions and regulation (reference wiring, genes placed by orthology):
- Key: -> activation, -| inhibition, => induced expression, =| repressed expression, --- binding, -+- dissociation, ..> indirect effect, -/- lost interaction, ... state change.
- ATM phosphorylates BRCA1
- BRCA1 --- BRIP1; 120313410 [BARD1]; RBBP8; ABRAXAS1
- BRCA1 is linked to BRCA2 (relation type not given)
- RBBP8 --- MRE11
- BRIP1 --- TOPBP1
- RAD50 --- MRE11; RBBP8
- RAD50 is linked to NBN (relation type not given)
- BABAM1 --- BABAM2; BRCC3; ABRAXAS1
- BABAM1 is linked to UIMC1 (relation type not given)
- SYCP3/120316742 [SYCP3] -| BRCA2

Genes:
- PNPT1 (120308377): polyribonucleotide nucleotidyltransferase 1, mitochondrial isoform X1 [K00962; EC 2.7.7.8]
- CDK1 (120318546): cyclin-dependent kinase 1 [K02087; EC 2.7.11.22, 2.7.11.23]
- CDK2 (120300596): cyclin-dependent kinase 2 [K02206; EC 2.7.11.22]
- MCM5 (120312398): DNA replication licensing factor MCM5 [K02209; EC 5.6.2.3]
- MCM7 (120307577): DNA replication licensing factor MCM7 [K02210; EC 5.6.2.3]
- MCM4 (120303840): DNA replication licensing factor MCM4 [K02212; EC 5.6.2.3]
- CHEK1 (120313956): serine\/threonine-protein kinase Chk1 isoform X1 [K02216; EC 2.7.11.1]
- POLD1 (120315581): DNA polymerase delta catalytic subunit isoform X1 [K02327; EC 2.7.7.7]
- POLD2 (120313951): DNA polymerase delta subunit 2 [K02328]
- MCM2 (120298291): DNA replication licensing factor MCM2 [K02540; EC 5.6.2.3]
- MCM3 (120300391): DNA replication licensing factor MCM3 [K02541; EC 5.6.2.3]
- MCM6 (120307503): DNA replication licensing factor MCM6 [K02542; EC 5.6.2.3]
- RAD1 (120310009): cell cycle checkpoint protein RAD1 [K02830; EC 3.1.11.2]
- SSBP1 (120308559): single-strand DNA-binding protein [K03111]
- TOP3B (120303110): DNA topoisomerase 3-beta-1 isoform X1 [K03165; EC 5.6.2.1]
- TOP3A (120319318): DNA topoisomerase 3-alpha isoform X1 [K03165; EC 5.6.2.1]
- POLD3 (120313713): DNA polymerase delta subunit 3 [K03504]
- TP53 (120305710): cellular tumor antigen p53 isoform X1 [K04451]
- RAD51 (120299248): DNA repair protein RAD51 [K04482]
- ATM (120298482): serine-protein kinase ATM isoform X1 [K04728; EC 2.7.11.1]
- ATR (120314381): serine\/threonine-protein kinase ATR [K06640; EC 2.7.11.1]
- CHEK2 (120316802): serine\/threonine-protein kinase Chk2 [K06641; EC 2.7.11.1]
- RAD17 (120297748): cell cycle checkpoint protein [K06662]
- RPA1 (120319422): replication protein A 70 kDa DNA-binding subunit [K07466]
- MLH1 (120305286): DNA mismatch repair protein MLH1 [K08734]
- MSH6 (120306665): DNA mismatch repair protein MSH6 [K08737]
- 120307702: DNA mismatch repair protein MSH6 [K08737]
- BRCA2 (120299116): breast cancer 2 susceptibility protein [K08775]
- MUS81 (120318519): crossover junction endonuclease MUS81 [K08991; EC 3.1.22.-]
- UBE2N (120314756): ubiquitin-conjugating enzyme E2 N [K10580; EC 2.3.2.23]
- HERC2 (120297241): E3 ubiquitin-protein ligase HERC2 isoform X1 [K10595; EC 2.3.2.26]
- BRCA1 (120297989): breast cancer type 1 susceptibility protein [K10605; EC 2.3.2.27]
- RAD18 (120318320): E3 ubiquitin-protein ligase RAD18 isoform X1 [K10627; EC 2.3.2.27]
- RNF8 (120309626): E3 ubiquitin-protein ligase RNF8 isoform X1 [K10667; EC 2.3.2.27]
- 120313410: BRCA1-associated RING domain protein 1 [K10683]
- UBE2V2 (120303773): ubiquitin-conjugating enzyme E2 variant [K10704]
- TOPBP1 (120304974): topoisomerase (DNA) II binding protein 1 [K10728]
- RECQL4 (120302160): ATP-dependent DNA helicase Q4 isoform X1 [K10730; EC 5.6.2.4]
- RPA2 (120315799): replication protein A 32 kDa subunit [K10739]
- RPA3 (120317951): replication protein A 14 kDa subunit [K10740]
- DNA2 (120299631): DNA replication ATP-dependent helicase\/nuclease DNA2 isoform X1 [K10742; EC 5.6.2.3, 3.1.-.-]
- EXO1 (120310571): exonuclease 1 [K10746; EC 3.1.-.-]
- LIG1 (120309760): DNA ligase 1 isoform X1 [K10747; EC 6.5.1.1, 6.5.1.6, 6.5.1.7]
- MRE11 (120310565): double-strand break repair protein MRE11 [K10865]
- RAD50 (120304764): DNA repair protein RAD50 [K10866; EC 3.6.-.-]
- NBN (120309458): nibrin [K10867]
- RAD51B (120300612): RAD51-like protein 1 [K10869]
- RAD51C (120297970): RAD51-like protein 2 [K10870]
- RAD51D (120304245): RAD51-like protein 3 [K10871]
- RAD52 (120314599): DNA repair and recombination protein RAD52 [K10873]
- RAD54L (120297311): DNA repair and recombination protein RAD54 and RAD54-like protein [K10875; EC 5.6.2.-]
- RAD54B (120310353): DNA repair and recombination protein RAD54B [K10877; EC 5.6.2.-]
- XRCC2 (120310334): DNA-repair protein XRCC2 [K10879]
- XRCC3 (120319762): DNA-repair protein XRCC3 [K10880]
- FANCM (120314988): fanconi anemia group M protein [K10896]
- WRN (120303860): Werner syndrome ATP-dependent helicase isoform X1 [K10900; EC 5.6.2.4]
- BLM (120316412): Bloom syndrome protein isoform X1 [K10901; EC 5.6.2.4]
- RECQL5 (120301217): ATP-dependent DNA helicase Q5 isoform X1 [K10902; EC 5.6.2.4]
- HUS1 (120312770): HUS1 checkpoint protein [K10903]
- ATRIP (120310133): ATR interacting protein [K10905]
- RMI1 (120299073): RecQ-mediated genome instability protein 1 [K10990]
- RAD9A (120306947): cell cycle checkpoint control protein RAD9A [K10994; EC 3.1.11.2]
- RTEL1 (120300638): regulator of telomere elongation helicase 1 isoform X1 [K11136; EC 5.6.2.3]
- 120297643: core histone macro-H2A.2 [K11251]
- 120301062: histone H2A type 2-C-like [K11251]
- 120301082: histone H2A type 2-C-like [K11251]
- 120301968: histone H2A-beta, sperm [K11251]
- 120304378: core histone macro-H2A.1 isoform X1 [K11251]
- 120305757: histone H2A-IV-like [K11251]
- 120305758: histone H2A type 1-H [K11251]
- 120308936: histone H2A type 2-B-like [K11251]
- 120312197: histone H2A type 2-C [K11251]
- 120312198: histone H2A type 2-B [K11251]
- 120312199: histone H2A type 2-C-like [K11251]
- 120313669: histone H2A, sperm-like [K11251]
- 120314435: histone H2A-beta, sperm-like [K11251]
- 120315931: histone H2A-like [K11251]
- 120315932: histone H2A-like [K11251]
- 120316091: histone H2A.Z [K11251]
- 120317482: histone H2A type 2-C-like [K11251]
- 120318809: histone H2A.V [K11251]
- PDS5B (120299129): sister chromatid cohesion protein PDS5 [K11267]
- PDS5A (120299915): sister chromatid cohesion protein PDS5 [K11267]
- 120303867: histone H1.0 [K11275]
- 120308935: histone H1.10 [K11275]
- 120312822: histone H1.10-like [K11275]
- BRCC3 (120302615): lys-63-specific deubiquitinase BRCC36 [K11864; EC 3.4.19.-]
- BABAM2 (120305350): BRCA1-A complex subunit BRE [K12173]
- 120304412: structure-specific endonuclease subunit SLX1 [K15078; EC 3.6.1.-]
- PIF1 (120298949): ATP-dependent DNA helicase PIF1 isoform X1 [K15255; EC 5.6.2.3]
- GEN1 (120319943): holliday junction resolvase GEN1/YEN1 [K15338; EC 3.1.-.-]
- BRIP1 (120297798): Fanconi anemia group J protein isoform X1 [K15362; EC 5.6.2.3]
- RMI2 (120309044): RecQ-mediated genome instability protein 2 [K15365]
- PIAS4 (120305407): E3 SUMO-protein ligase PIAS4 isoform X1 [K16065; EC 2.3.2.27]
- SYCP3 (120305858): synaptonemal complex protein 3 [K19528]
- 120316742: synaptonemal complex protein 3 [K19528]
- RBBP8 (120301384): DNA endonuclease RBBP8 [K20773; EC 3.1.-.-]
- ABRAXAS1 (120311398): BRCA1-A complex subunit Abraxas [K20774]
- UIMC1 (120314080): BRCA1-A complex subunit RAP80 [K20775]
- BABAM1 (120299513): BRISC and BRCA1-A complex member 1 [K20776]
- RNF168 (120315558): E3 ubiquitin-protein ligase RNF168 [K20779; EC 2.3.2.31]
- MDC1 (120314254): mediator of DNA damage checkpoint protein 1 [K20780]
- TP53BP1 (120316410): tumor suppressor p53-binding protein 1 [K20915]
- NSMCE2 (120315472): E3 SUMO-protein ligase NSE2 [K22756; EC 2.3.2.-]
- FIGNL1 (120305226): fidgetin-like protein 1 [K22766; EC 5.6.2.-]
- SMC5 (120312230): structural maintenance of chromosomes protein 5 [K22803]
- SMC6 (120319942): structural maintenance of chromosomes protein 6 [K22804]
- SPIDR (120303788): DNA repair-scaffolding protein [K22806]
- NSMCE1 (120310823): non-structural maintenance of chromosomes element 1 homolog [K22817; EC 2.3.2.27]
- 120318451: non-structural maintenance of chromosomes element 3 [K22823]
- NSMCE4A (120304784): non-structural maintenance of chromosomes element 4 [K22825]
- ZSWIM7 (120318841): zinc finger SWIM domain-containing protein 7 [K25770]
